Organism: Mus musculus

Inferred computationally, by protein orthology, from the curated human pathway; names of forms and residue numbers follow that pathway's proteins.

Steps, following the curated links (steps without a link are placed after those that make their inputs):

Step 1. ERK1/2/5 activate RSK1/2/3
Equation: 6 ATP + Ribosomal protein S6 kinase => 6 ADP + Phospho-Ribosomal protein S6 kinase
Compartment: nucleoplasm
Enzyme or catalyst: p-ERK1/2/5 dimers, protein serine/threonine kinase activity (EC 2.7.11.-)
Where:
  Ribosomal protein S6 kinase = any of Rps6ka1, Rps6ka2, Rps6ka3
  Phospho-Ribosomal protein S6 kinase = any of p-4S,T359,T573-RPS6KA1 (Rps6ka1), p-4S,T356,T570-Rps6ka2, p-4S,T231,T365-RPS6KA3 (Rps6ka3)
  p-4S,T359,T573-RPS6KA1 (Rps6ka1): with O-phospho-L-serine at 221, O-phospho-L-serine at 363, O-phospho-L-serine at 380, O-phospho-L-serine at 732, O-phospho-L-threonine at 359, O-phospho-L-threonine at 573
  p-4S,T356,T570-Rps6ka2: with O-phospho-L-serine at 218, O-phospho-L-serine at 360, O-phospho-L-serine at 377, O-phospho-L-serine at 730, O-phospho-L-threonine at 356, O-phospho-L-threonine at 570
  p-4S,T231,T365-RPS6KA3 (Rps6ka3): with O-phospho-L-serine at 227, O-phospho-L-serine at 369, O-phospho-L-serine at 386, O-phospho-L-serine at 715, O-phospho-L-threonine at 231, O-phospho-L-threonine at 365
  p-ERK1/2/5 dimers = any of p-Y185,Y187 MAPK1 dimer, p-T202, Y204 MAPK3 dimer, p-T1218, Y220 MAPK7 dimer
  p-Y185,Y187 MAPK1 dimer = complex of 2 p-T185,Y187-MAPK1 (Mapk1)
  p-T185,Y187-MAPK1 (Mapk1): with O-phospho-L-threonine at 185, O4'-phospho-L-tyrosine at 187
  p-T202, Y204 MAPK3 dimer = complex of 2 p-T202,Y204-MAPK3 (Mapk3)
  p-T202,Y204-MAPK3 (Mapk3): with O-phospho-L-threonine at 202, O4'-phospho-L-tyrosine at 204
  p-T1218, Y220 MAPK7 dimer = complex of 2 p-T218,Y221-MAPK7 (Mapk7)
  p-T218,Y221-MAPK7 (Mapk7): with O-phospho-L-threonine at 219, O4'-phospho-L-tyrosine at 221
References, PMID: 16626623, 12832467
Follows, from another pathway: p-T,Y MAPK dimers translocate to nucleus; ERK5 translocates to the nucleus; Phosphorylated MAPKs translocate into the nucleus
Followed by: step 2

Step 2. RSK1/2/3 phosphorylates CREB at Serine 119
Equation: ATP + Creb1 => ADP + phospho-Creb1
Compartment: nucleoplasm
Enzyme or catalyst: Phospho-Ribosomal protein S6 kinase, protein serine/threonine kinase activity (EC 2.7.11.-)
Where:
  phospho-Creb1: with O-phospho-L-serine at 133
References, PMID: 9770464

Step 3. Gastrin binds to CCK-B receptor
Equation: CCKBR [plasma membrane] + GAST(76-92) [extracellular region] => Gastrin:CCKBR [plasma membrane]
Where:
  Gastrin:CCKBR = complex of CCKBR, GAST(76-92)
References, PMID: 8349705
Leads on, in another pathway, to: Liganded Gq-activating GPCRs bind inactive heterotrimeric Gq

Members (sub-pathways included) (18): Cckbr, Creb1, Egfr, Gast, Grb2, Hbegf, Hras, Kras, Mapk1, Mapk3, Mapk7, Mmp3, Nras, Prkca, Rps6ka1, Rps6ka2, Rps6ka3, Sos1

These steps make up the pathway: Gastrin-CREB signalling pathway via PKC and MAPK
Reactome R-MMU-881907

Part of: G alpha (q) signalling events
Child pathways:
- EGFR Transactivation by Gastrin

References, PMID: 7491953, 10413847, 17698287